A KEGG organism pathway
Organism: Methanobrevibacter millerae (Prokaryotes > Archaea > Methanobacteriota > Methanobrevibacter)
Genes are placed on KEGG's reference pathway by orthology. The organism may not use every step.

[Genes]
- sm9_2262: glycosyl transferase GT4 family [K13684; EC 2.4.-.-]
- cysE (sm9_0794): serine O-acetyltransferase CysE [K00640; EC 2.3.1.30]

The pathway described above: Exopolysaccharide biosynthesis - Methanobrevibacter millerae
KEGG pathway mmil00543
Class: Metabolism > Glycan biosynthesis and metabolism
